N(7)-methylguanine-tRNA biosynthesis in Bifidobacterium callimiconis

Class: tRNA modification. Proteins placed by automatic annotation (unreviewed entries).

Member: tRNA (guanine(46)-N(7))-methyltransferase (EC 2.1.1.33). Genes: trmB (D2E23_2262, A0A430F5Y0)
  guanosine(46) in tRNA + S-adenosyl-L-methionine = N(7)-methylguanosine(46) in tRNA + S-adenosyl-L-homocysteine [RHEA:42708]
